Organism: Zea mays
Source: MapMan bin assignment (PLAZA 5.0)

Genes assigned to this bin (1):
- LOC542604 (zeta carotene desaturase candidate)

MapMan bin: Secondary metabolism > terpenoids > carotenoid biosynthesis > carotenes > zeta-carotene desaturase (ZDS)
Identifier: 9.1.6.1.4
Parent bin: Secondary metabolism > terpenoids > carotenoid biosynthesis > carotenes
